Pathway: Vitamin B6 metabolism - Haloplanus aerogenes
KEGG pathway haer00750
Organism: Haloplanus aerogenes (Prokaryotes > Archaea > Methanobacteriota > Haloplanus)
The steps and any description are KEGG's general ones. This genome's genes are matched to them by orthology.
Class: Metabolism > Metabolism of cofactors and vitamins

Reactions
* D-Ribose 5-phosphate + D-Glyceraldehyde 3-phosphate + L-Glutamine => Pyridoxal phosphate. D-Ribose 5-phosphate + D-Glyceraldehyde 3-phosphate + L-Glutamine <=> Pyridoxal phosphate + L-Glutamate + 3 H2O + Orthophosphate (R10089, EC 4.3.3.6). Catalysed by pyridoxal 5'-phosphate synthase pdxS subunit: pdxS (DU502_15265); pyridoxal 5'-phosphate synthase pdxT subunit: pdxT (DU502_03205).
* O-Phospho-4-hydroxy-L-threonine => 4-Hydroxy-L-threonine. O-Phospho-4-hydroxy-L-threonine + H2O <=> 4-Hydroxy-L-threonine + Orthophosphate (R05086, EC 4.2.3.1). Catalysed by threonine synthase: DU502_08020, DU502_00790, DU502_02250, DU502_06660.
* Pyridoxine <=> Pyridoxal. Pyridoxine + NADP+ <=> Pyridoxal + NADPH + H+ (R01708, EC 1.1.1.65). Catalysed by pyridoxine 4-dehydrogenase: DU502_07535.

Modules complete in this genome
* Pyridoxal phosphate biosynthesis, R5P + glyceraldehyde-3P + glutamine => pyridoxal-P (M00916)
